UMP biosynthesis via salvage pathway in Anopheles gambiae

Class: Pyrimidine metabolism. Proteins placed by automatic annotation (unreviewed entries).

Sub-pathway: UMP from uridine
Step 1 of 1: uridine/cytidine kinase (EC 2.7.1.48). Genes: 1271608 (F5HJD6), 1274917 (Q5TSQ7)
  uridine + ATP = UMP + ADP + H(+) [RHEA:16825]
  cytidine + ATP = CMP + ADP + H(+) [RHEA:24674]

Sub-pathway: uracil from uridine (phosphorylase route)
Step 1 of 1: uridine phosphorylase (EC 2.4.2.3); pyrimidine-nucleoside phosphorylase (EC 2.4.2.2). Genes: 1272077 (Q7PFX7)
  uridine + phosphate = alpha-D-ribose 1-phosphate + uracil [RHEA:24388]
